A KEGG organism pathway
Organism: Bos javanicus (banteng) (Eukaryotes > Animals > Mammals > Artiodactyla)
The steps and any description are KEGG's general ones. This genome's genes are matched to them by orthology.
Only part of this genome's gene assignments is listed here.

Interactions and regulation (reference wiring, genes placed by orthology)
  Key: -> activation, -| inhibition, => induced expression, =| repressed expression, --- binding, -+- dissociation, ..> indirect effect, -/- lost interaction, ... state change.
  EGF -> EGFR group (EGFR, PDGFRA, PDGFRB, KIT)
  EGFR group -> GRB2; SHC1 group (SHC1, SHC2, SHC3, SHC4); GAB1/GAB2; PTPN11; PIK3CD group (PIK3CD, PIK3CA, PIK3CB, PIK3R1, PIK3R3, PIK3R2)
  SHC1 group -> SOS2/SOS1
  SOS2/SOS1 -> KRAS group (KRAS, NRAS, MRAS, RRAS, RRAS2)
  KRAS group -> RALGDS
  RALGDS -> RALA/RALB
  RALA/RALB -> PLD2/PLD1
  PLD2/PLD1 -> Phosphatidate
  Phosphatidate -> MTOR; SPHK2/SPHK1; RAF1; PIP5K1A/PIP5K1C/PIP5K1B
  RAF1 -> MAP2K1/MAP2K2 (phosphorylation)
  MAP2K1/MAP2K2 -> MAPK1/MAPK3 (phosphorylation)
  SPHK2/SPHK1 -> Sphingosine 1-phosphate
  PIP5K1A/PIP5K1C/PIP5K1B -> 1-Phosphatidyl-D-myo-inositol 4,5-bisphosphate
  1-Phosphatidyl-D-myo-inositol 4,5-bisphosphate -> PLD2/PLD1
  GRB2 -> SOS2/SOS1
  PTPN11 -> SOS2/SOS1
  GAB1/GAB2 -> SOS2/SOS1
  PIK3CD group -> Phosphatidylinositol-3,4,5-trisphosphate
  Phosphatidylinositol-3,4,5-trisphosphate -> AKT3/AKT2/AKT1; ARF1/ARF6/133232594 [ARF1_2]; RHOA
  AKT3/AKT2/AKT1 -| TSC1/TSC2 (phosphorylation)
  TSC1/TSC2 -| RHEB
  RHEB -> MTOR
  RHOA -> PLD2/PLD1
  ARF1/ARF6/133232594 [ARF1_2] -> PLD2/PLD1
  PDGFA/PDGFC/PDGFD -> EGFR group
  KITLG -> EGFR group
  INS -> EGFR group
  PLCG1/PLCG2 -> D-myo-Inositol 1,4,5-trisphosphate; Diacylglycerol
  Diacylglycerol -> PRKCA
  PRKCA -> PLD2/PLD1
  F2 -> AGTR1 group (AGTR1, F2R, GRM2, GRM3, GRM4, GRM5, GRM6, GRM7, AVPR1A, AVPR1B, LPAR1, LPAR2, LPAR4, LPAR5, LPAR6, PTGFR, 133228763 [CXCR1], 133228751 [CXCR2])
  AGTR1 group -> PLCB3 group (PLCB3, PLCB2, PLCB1, PLCB4) (indirect effect)
  AGTR1 group -> GNA13; GNAS/133259478 [GNAS]
  PLCB3 group -> Diacylglycerol
  GNAS/133259478 [GNAS] -> ADCY1 group (ADCY1, ADCY2, ADCY3, ADCY4, ADCY5, ADCY6, ADCY7, ADCY8, ADCY9)
  ADCY1 group -> 3',5'-Cyclic AMP
  3',5'-Cyclic AMP -> RAPGEF3/RAPGEF4
  RAPGEF3/RAPGEF4 -> RRAS/RRAS2
  RRAS/RRAS2 -> PLD2/PLD1
  GNA13 -> PIK3CG/PIK3R5/PIK3R6
  PIK3CG/PIK3R5/PIK3R6 -> Phosphatidylinositol-3,4,5-trisphosphate
  Phosphatidylinositol-3,4,5-trisphosphate -> CYTH2 group (CYTH2, CYTH1, CYTH3, CYTH4)
  CYTH2 group -> ARF1/133232594 [ARF1_2]
  ARF1/133232594 [ARF1_2] -> PLD2/PLD1
  FCER1A/FCER1G -> FYN; SYK
  FYN -> GAB2 (phosphorylation)
  GAB2 -> PIK3CD group
  SYK -> GAB2 (phosphorylation)
  PTK2B -> RHOA
  AVP -> AGTR1 group
  Prostaglandin F2alpha -> AGTR1 group
  1-Acyl-sn-glycerol 3-phosphate -> AGTR1 group
  L-Glutamate -> AGTR1 group
  CXCL8 -> AGTR1 group

Genes
  PIP5K1A (133241473): 1-phosphatidylinositol-4-phosphate 5-kinase [K00889; EC 2.7.1.68]
  PIP5K1C (133250886): 1-phosphatidylinositol-4-phosphate 5-kinase [K00889; EC 2.7.1.68]
  PIP5K1B (133252669): 1-phosphatidylinositol-4-phosphate 5-kinase [K00889; EC 2.7.1.68]
  DGKZ (133227029): diacylglycerol kinase (ATP) [K00901; EC 2.7.1.107]
  DGKE (133231653): diacylglycerol kinase (ATP) [K00901; EC 2.7.1.107]
  DGKD (133244904): diacylglycerol kinase (ATP) [K00901; EC 2.7.1.107]
  DGKG (133245751): diacylglycerol kinase (ATP) [K00901; EC 2.7.1.107]
  DGKB (133245892): diacylglycerol kinase (ATP) [K00901; EC 2.7.1.107]
  DGKI (133246470): diacylglycerol kinase (ATP) [K00901; EC 2.7.1.107]
  DGKA (133247723): diacylglycerol kinase (ATP) [K00901; EC 2.7.1.107]
  DGKQ (133249965): diacylglycerol kinase (ATP) [K00901; EC 2.7.1.107]
  DGKH (133258173): diacylglycerol kinase (ATP) [K00901; EC 2.7.1.107]
  PIK3CD (133227815): phosphatidylinositol-4,5-bisphosphate 3-kinase catalytic subunit alpha/beta/delta [K00922; EC 2.7.1.153]
  PIK3CA (133246704): phosphatidylinositol-4,5-bisphosphate 3-kinase catalytic subunit alpha/beta/delta [K00922; EC 2.7.1.153]
  PIK3CB (133249688): phosphatidylinositol-4,5-bisphosphate 3-kinase catalytic subunit alpha/beta/delta [K00922; EC 2.7.1.153]
  PLPP1 (133233576): phospholipid phosphatase [K01080; EC 3.1.3.4, 3.1.3.113, 3.1.3.114, 3.1.3.115]
  PLPP3 (133244529): phospholipid phosphatase [K01080; EC 3.1.3.4, 3.1.3.113, 3.1.3.114, 3.1.3.115]
  PLPP2 (133251154): phospholipid phosphatase [K01080; EC 3.1.3.4, 3.1.3.113, 3.1.3.114, 3.1.3.115]
  PLD2 (133232011): phospholipase D1/2 [K01115; EC 3.1.4.4]
  PLD1 (133247275): phospholipase D1/2 [K01115; EC 3.1.4.4]
  PLCG1 (133259725): phosphatidylinositol phospholipase C, gamma-1 [K01116; EC 3.1.4.11]
  F2 (133227037): coagulation factor II (thrombin) [K01313; EC 3.4.21.5]
  DNM3 (133227744): dynamin 1/3 [K01528; EC 3.6.5.5]
  DNM1 (133257581): dynamin 1/3 [K01528; EC 3.6.5.5]
  PIK3R1 (133233505): phosphoinositide-3-kinase regulatory subunit alpha/beta/delta [K02649]
  PIK3R3 (133244661): phosphoinositide-3-kinase regulatory subunit alpha/beta/delta [K02649]
  PIK3R2 (133250392): phosphoinositide-3-kinase regulatory subunit alpha/beta/delta [K02649]
  PRKCA (133232989): classical protein kinase C alpha type [K02677; EC 2.7.11.13]
  SOS2 (133255258): son of sevenless [K03099]
  SOS1 (133256909): son of sevenless [K03099]
  F2R (133255578): coagulation factor II (thrombin) receptor [K03914]
  AGTR1 (133248901): angiotensin II receptor type 1 [K04166]
  133228763: C-X-C chemokine receptor type 1 [K04175]
  AVPR1A (133247610): arginine vasopressin receptor 1A [K04226]
  AVPR1B (133227505): arginine vasopressin receptor 1B [K04227]
  PTGFR (133244390): prostaglandin F receptor [K04262]
  LPAR6 (133258227): lysophosphatidic acid receptor 6 [K04273]
  LPAR4 (133243122): lysophosphatidic acid receptor 4 [K04275]
  LPAR1 (133253152): lysophosphatidic acid receptor 1 [K04289]
  LPAR2 (133250330): lysophosphatidic acid receptor 2 [K04291]
  RAPGEF4 (133258523): Rap guanine nucleotide exchange factor 4 [K04351]
  EGF (133249260): epidermal growth factor [K04357]
  PDGFA (133238844): platelet-derived growth factor subunit A [K04359]
  EGFR (133234980): epidermal growth factor receptor [K04361; EC 2.7.10.1]
  PDGFRA (133249547): platelet-derived growth factor receptor alpha [K04363; EC 2.7.10.1]
  GRB2 (133232885): growth factor receptor-bound protein 2 [K04364]
  RAF1 (133235543): RAF proto-oncogene serine/threonine-protein kinase [K04366; EC 2.7.11.1]
  MAP2K1 (133255661): mitogen-activated protein kinase kinase 1 [K04368; EC 2.7.12.2]
  MAP2K2 (133250870): mitogen-activated protein kinase kinase 2 [K04369; EC 2.7.12.2]
  MAPK1 (133229177): mitogen-activated protein kinase 1/3 [K04371; EC 2.7.11.24]
  MAPK3 (133238450): mitogen-activated protein kinase 1/3 [K04371; EC 2.7.11.24]
  AKT3 (133227689): RAC serine/threonine-protein kinase [K04456; EC 2.7.11.1]
  AKT2 (133230605): RAC serine/threonine-protein kinase [K04456; EC 2.7.11.1]
  AKT1 (133234666): RAC serine/threonine-protein kinase [K04456; EC 2.7.11.1]
  RHOA (133235749): Ras homolog gene family, member A [K04513]
  INS (133241617): insulin [K04526]
  GRM5 (133241022): metabotropic glutamate receptor 5 [K04604]
  GRM2 (133235701): metabotropic glutamate receptor 2 [K04605]
  GRM3 (133245971): metabotropic glutamate receptor 3 [K04606]
  GRM4 (133236130): metabotropic glutamate receptor 4 [K04607]
  GRM6 (133250296): metabotropic glutamate receptor 6 [K04608]
  GRM7 (133235177): metabotropic glutamate receptor 7 [K04609]
  GNAS (133259475): guanine nucleotide-binding protein G(s) subunit alpha [K04632]
  133259478: guanine nucleotide-binding protein G(s) subunit alpha [K04632]
  GNA13 (133232981): guanine nucleotide-binding protein subunit alpha-13 [K04639]
  SPHK2 (133230874): sphingosine kinase [K04718; EC 2.7.1.91]
  SPHK1 (133232842): sphingosine kinase [K04718; EC 2.7.1.91]
  133228751: C-X-C chemokine receptor type 2 [K05050]
  PDGFRB (133251480): platelet-derived growth factor receptor beta [K05089; EC 2.7.10.1]
  KIT (133249554): proto-oncogene tyrosine-protein kinase Kit [K05091; EC 2.7.10.1]
  AVP (133259348): arginine vasopressin [K05242]
  PDGFC (133228679): platelet derived growth factor C/D [K05450]
  PDGFD (133261625): platelet derived growth factor C/D [K05450]
  KITLG (133247190): KIT ligand [K05461]
  FYN (133254388): tyrosine-protein kinase Fyn [K05703; EC 2.7.10.2]
  SYK (133253070): spleen tyrosine kinase [K05855; EC 2.7.10.2]
  PLCB3 (133241372): phosphatidylinositol phospholipase C, beta [K05858; EC 3.1.4.11]
  PLCB2 (133256051): phosphatidylinositol phospholipase C, beta [K05858; EC 3.1.4.11]
  PLCB1 (133258896): phosphatidylinositol phospholipase C, beta [K05858; EC 3.1.4.11]
  PLCB4 (133258898): phosphatidylinositol phospholipase C, beta [K05858; EC 3.1.4.11]
  PLCG2 (133229919): phosphatidylinositol phospholipase C, gamma-2 [K05859; EC 3.1.4.11]
  PTK2B (133252905): focal adhesion kinase 2 [K05871; EC 2.7.10.2]
  SHC1 (133239926): SHC-transforming protein 1 [K06279]
  MTOR (133227796): serine/threonine-protein kinase mTOR [K07203; EC 2.7.11.1]
  TSC1 (133257684): tuberous sclerosis 1 [K07206]
  TSC2 (133238107): tuberous sclerosis 2 [K07207]
  RHEB (133246666): Ras homolog enriched in brain [K07208]
  PTPN11 (133228911): tyrosine-protein phosphatase non-receptor type 11 [K07293; EC 3.1.3.48]
  KRAS (133248006): GTPase KRas [K07827]
  NRAS (133243503): GTPase NRas [K07828]
  RRAS (133230951): Ras-related protein R-Ras [K07829]
  RRAS2 (133261922): Ras-related protein R-Ras2 [K07830]
  MRAS (133249785): Ras-related protein M-Ras [K07831]
  RALA (133246324): Ras-related protein Ral-A [K07834]
  RALB (133261438): Ras-related protein Ral-B [K07835]
  133232594: ADP-ribosylation factor 1/2 [K07937]
  ARF1 (133250315): ADP-ribosylation factor 1/2 [K07937]
  ARF6 (133255273): ADP-ribosylation factor 6 [K07941]
  FCER1G (133238046): high affinity immunoglobulin epsilon receptor subunit gamma [K07983]
  RAPGEF3 (133247474): Rap guanine nucleotide exchange factor 3 [K08014]
  ADCY1 (133246280): adenylate cyclase 1 [K08041; EC 4.6.1.1]
  ADCY2 (133233764): adenylate cyclase 2 [K08042; EC 4.6.1.1]
  ADCY3 (133257352): adenylate cyclase 3 [K08043; EC 4.6.1.1]
  ADCY4 (133255752): adenylate cyclase 4 [K08044; EC 4.6.1.1]
  ADCY5 (133241582): adenylate cyclase 5 [K08045; EC 4.6.1.1]
  ADCY6 (133247454): adenylate cyclase 6 [K08046; EC 4.6.1.1]
  ADCY7 (133230152): adenylate cyclase 7 [K08047; EC 4.6.1.1]
  ADCY8 (133260332): adenylate cyclase 8 [K08048; EC 4.6.1.1]
  ADCY9 (133238190): adenylate cyclase 9 [K08049; EC 4.6.1.1]
  FCER1A (133238733): high affinity immunoglobulin epsilon receptor subunit alpha [K08089]
  GAB2 (133241745): GRB2-associated-binding protein 2 [K08091]
  LPAR5 (133248248): lysophosphatidic acid receptor 5 [K08390]
  RALGDS (133257696): ral guanine nucleotide dissociation stimulator [K08732]
  GAB1 (133228562): GRB2-associated-binding protein 1 [K09593]
  CXCL8 (133249692): interleukin 8 [K10030]
  AGPAT3 (133251003): lysophosphatidic acid acyltransferase / lysophosphatidylinositol acyltransferase [K13523; EC 2.3.1.51, 2.3.1.-]
  AGPAT4 (133254266): lysophosphatidic acid acyltransferase / lysophosphatidylinositol acyltransferase [K13523; EC 2.3.1.51, 2.3.1.-]
  PLA2G4A (133228110): cytosolic phospholipase A2 [K16342; EC 3.1.1.4]
  PLA2G4B (133256098): cytosolic phospholipase A2 [K16342; EC 3.1.1.4]
  PLA2G4E (133256099): cytosolic phospholipase A2 [K16342; EC 3.1.1.4]
  PLA2G4D (133256108): cytosolic phospholipase A2 [K16342; EC 3.1.1.4]
  PLA2G4F (133256109): cytosolic phospholipase A2 [K16342; EC 3.1.1.4]
  SHC2 (133251159): SHC-transforming protein 2 [K17447]
  SHC3 (133253079): SHC-transforming protein 3 [K17448]
  SHC4 (133254685): SHC-transforming protein 4 [K17449]
  CYTH2 (133230884): cytohesin [K18441]
  CYTH1 (133231456): cytohesin [K18441]
  CYTH3 (133238750): cytohesin [K18441]
  CYTH4 (133247931): cytohesin [K18441]
  AGPAT5 (133239793): lysophosphatidiate acyltransferase [K19007; EC 2.3.1.51]
  PIK3CG (133246044): phosphatidylinositol-4,5-bisphosphate 3-kinase catalytic subunit gamma [K21289; EC 2.7.1.153]
  PIK3R5 (133232065): phosphoinositide-3-kinase regulatory subunit 5/6 [K21290]
  PIK3R6 (133232067): phosphoinositide-3-kinase regulatory subunit 5/6 [K21290]

This pathway is Phospholipase D signaling pathway - Bos javanicus (banteng).
KEGG pathway bjv04072
Class: Environmental Information Processing > Signal transduction
